EMBL GEMs Brenneria goodwinii OBR1: Glutamate metabolism
Organism: Brenneria goodwinii OBR1
4 reactions and 6 genes.
The model file names no subsystems; reactions are grouped by the subsystem or pathway that their identifiers have in BiGG, VMH, KEGG or MetaCyc, so a group may be only a fragment of its pathway.

- L-Glutamine + H2O -> L-Glutamate + Ammonium in the periplasm. Glutaminase (EC 6.3.5.5), encoded by ACN28R_RS13370 or ansA.
- ATP + L-Glutamate + Ammonium -> ADP + L-Glutamine + H+ + Phosphate in the cytosol. Glutamine synthetase (EC 6.3.1.2), encoded by glnA.
- L-Glutamine + H2O -> L-Glutamate + Ammonium in the cytosol. Glutaminase (EC 6.3.5.5), encoded by WP_082153138.1.
- 2-Oxoglutarate + L-Glutamine + H+ + Nicotinamide adenine dinucleotide phosphate - reduced -> 2 L-Glutamate + Nicotinamide adenine dinucleotide phosphate in the cytosol. Glutamate synthase (NADPH) (EC 1.4.1.13), encoded by WP_048636496.1 and WP_048636497.1.

Genes: glnA, WP_082153138.1, ACN28R_RS13370, ansA, WP_048636496.1, WP_048636497.1